One subsystem of Gut microbiome atlas model msp_0417, a genome-scale metabolic model of unclassified Alistipes (metagenomic species pangenome msp_0417): 7 reactions.
The model file names no subsystems; reactions are grouped by the subsystem or pathway that their identifiers have in BiGG, VMH, KEGG or MetaCyc, so a group may be only a fragment of its pathway.

1. ATP:pyridoxal 5'-phosphotransferase, EC 2.7.1.35
   ATP + Pyridoxal → ADP + Pyridoxal phosphate  (cytosol)

2. Pyridoxine:NADP+ 4-oxidoreductase, EC 1.1.1.65
   NADPH + H+ + Pyridoxal → NADP + Pyridoxol  (cytosol)

3. 4-phospho-D-erythronate:NAD+ 2-oxidoreductase, EC 1.1.1.290
   NAD + 4-Phosphoerythronate ⇌ NADH + H+ + 2-Oxo-3-hydroxy-4-phosphobutanoate  (cytosol)

4. O-Phospho-4-hydroxy-L-threonine:2-oxoglutarate aminotransferase, EC 2.6.1.52
   2-Oxoglutarate + 4-(Phosphonooxy)-threonine ⇌ L-Glutamate + 2-Oxo-3-hydroxy-4-phosphobutanoate  (cytosol)

5. NAD-dependent threonine 4-phosphate dehydrogenase, EC 1.1.1.262
   NAD + 4-(Phosphonooxy)-threonine ⇌ NADH + H+ + 2-Amino-3-oxo-4-phosphonooxybutyrate  (cytosol)

6. rxn05116
   H+ + 2-Amino-3-oxo-4-phosphonooxybutyrate → CO2 + 3-Amino-2-oxopropyl phosphate  (cytosol)

7. pyridoxine 5'-phosphate synthase, EC 2.6.99.2
   1-deoxy-D-xylulose5-phosphate + 3-Amino-2-oxopropyl phosphate → 2 H2O + Phosphate + 2 H+ + Pyridoxine phosphate  (cytosol)

Subsystem: Vitamin B6 metabolism